Regulon: TFIIIA targets
Species: Arabidopsis thaliana
Database: PlantRegMap
Transcription factor gene: AT1G72050

Targets with a motif in open or footprinted chromatin (2345):
ORC1B, AT5G42060, SMO2-1, AT1G76380, AT3G11830, AT2G44630, AT3G02080, AT5G01595, IAMT1, AT3G46658, XTH24, AT3G24530, AT2G39960, AKINBETA1, AT5G06280, AT3G06970, NAC088, PRA1.E, AT5G61220, AT5G10400, AT3G07010, SR34b, CYP94C1, NIMIN-3, AT1G75340,
MED10A, AT3G10540, AT1G61690, ANTR2, AT3G25410, AT1G55680, MPS1, AT3G24150, TMKL1, TRM15, AT3G27555, HDG3, AT4G39200, AT1G33415, RHC1A, HCEF1, AT1G54200, PLDEPSILON, PUB23, DEAR2, SECE1, AT5G64650, AT5G01210, EIF3G1, AT2G37680,
PEPR1, ARLA1A, AT4G20840, AT4G32295, AT3G61690, CAM3, AT5G11480, CI51, AT2G19710, RSR4, AT4G39420, AT3G15260, AT5G11930, DAZ2, AT1G13940, AT2G39870, HAI2, AT2G41990, AT1G24050, AT1G65950, AT5G26670, AT4G29735, AT1G68552, APG9, AT1G18160,
AT1G52155, OEP6, AT3G45820, AT3G60805, AT2G28920, AT1G65070, NAP7, GAUT7, AT1G64330, KAN2, FC1, MDH, EMB2762, AT5G19025, AT2G31140, AT2G32520, AT3G26430, AT3G50850, AT3G01920, RHA2A, AT4G31360, AT3G17998, AT4G21105, AT1G44740, CINV1,
AT2G40400, POR C, AT3G02360, PSAG, IDD5, ATM2, AT4G37432, AT2G29070, TMN7, AT5G27430, AT5G41992, NRPB8A, NRT1.5, PBF1, GAT1_2.1, AT5G41100, CYP71B28, AT5G52190, BAC2, AT2G17530, FAB1A, VLN2, CKA1, TBL12, AT1G14315,
AT4G14300, AT4G22730, AT3G26890, AT5G21280, AT2G19120, GDC1, KNAT5, ATL43, BEE2, AT5G62820, AT1G74055, PDIL5-1, SLG1, AT5G39240, AT5G08670, AT5G55180, AT3G03341, AT1G77400, LOS1, AT4G30097, AT3G13980, AT5G17010, UBC32, CLPB4, BIOF,
AT5G49990, WRKY40, TIM13, AT3G53560, TPI, AT4G28060, AT1G15890, HIPP22, PKP-ALPHA, AT1G61310, AT3G10770, AT5G01910, AT2G19160, GA2OX2, AT2G17350, CHUP1, DAN1, AT4G15160, AT3G19630, AT5G18920, AT1G03520, AT2G20790, AT5G19430, MSL5, FIP2,
AT1G07750, RABA2D, AT1G19930, AT1G79080, AT2G43590, P5CS2, ULP1D, FER3, FOLB2, AT1G78265, AT2G41020, SOB5, AT2G03240, AT5G22730, GSO2, NAK, PGIP2, AT3G51670, TLP7, AT5G42320, SUC1, AT2G28720, CKA3, PAT1, AT4G02660,
AT3G63290, TUB7, AT3G05830, SIP2, THO2, ECT4, ARF10, FAP1, AT1G11220, AT3G18230, WRKY33, AT1G32530, AT5G41120, AT1G72510, AT5G66562, AT5G18840, AT4G02820, KEA4, GLTP3, AT5G44680, AT1G68400, SINAT2, BIO2, CCA1, AT3G51360,
SCL13, AT5G37540, CIPK5, AT4G35500, ALB3, emb2444, PSAT1, AT3G02030, AT4G30350, AT1G02150, ELF7, AXS1, GTF2H2, AT3G13560, DEAR3, AT4G12540, AT3G22845, AT1G28815, IQD14, OVA2, AT3G45040, AT5G51780, AT5G02230, ATR1, AT2G37520,
VEL1, DA1, AT1G80360, AT3G08960, CXIP4, PKp3, AT1G53250, NAGS1, AT1G09750, SNX2b, AT1G74940, AT5G08560, GME, AT4G14350, MIR166b, AT5G50310, PMI2, ATK4, BON2, AT1G64850, AT1G10690, AT1G19210, AT1G22850, WRKY21, TRX3,
AT3G03140, AT1G30660, SOS5, BAG2, NUDX19, ARF4, DGK7, CSI1, CRR2, GLIP5, AT5G49280, AT1G61667, AT5G06350, CNGC6, AT3G07110, EPC1, AT5G57970, AT5G03660, AT4G35730, HMGB1, APG3, AT3G11490, PHB5, STN8, EXL4,
TTA2, AT5G25050, AT3G20350, AT1G22960, AT5G12050, AT3G58760, HAC4, AT5G07020, AT1G08530, AT1G71530, STOP1, AT4G06534, AT2G17970, AT5G12120, AT3G59880, AT5G58280, AT2G44730, AT3G18430, AT3G50230, AT3G12835, ATPD, AT5G53220, AT3G60150, AT3G06160, AT1G50270,
AT4G28230, AT3G49420, AT5G64450, La1, AT1G04945, CRF10, TCP10, AT5G11330, AT5G50780, AT5G14120, AT5G52970, AT4G13710, AT4G20300, DPD1, AT1G06790, AT2G17972, AT5G11310, NDB2, PGSIP2, AT2G46300, RAP2.10, PABN1, VAL3, PP2-B10, AT4G37240,
CAM5, AT3G57450, AT2G19270, AT4G24380, LAC8, AT3G54930, AT1G53770, AT5G51220, AT1G27480, ERD4, PSF2, AT3G55520, APC7, SPL2, AT4G00585, PIA1, AT5G40460, AT4G12382, EBF1, AT4G26582, AT3G04390, AT4G13050, AT4G34320, AT3G17410, DHAR1,
AT5G08415, TUA1, ERF38, ALDH10A8, AT1G76170, OCT3, AT5G47090, AT2G45530, TRM12, AT1G06630, PP2-A7, AT1G35560, AT2G32560, AT4G01865, AT4G11970, AT5G33280, AT5G24610, MSL6, TPR12, AT4G19950, AT1G71020, GAE1, AT4G38490, REP, AT3G13700,
AT1G72700, AT5G08230, AT1G53380, AT1G29965, AT3G08505, AT3G47540, AT3G05060, AT2G47830, AT3G18957, AT1G62970, AT3G04590, MBR2, AT5G55220, TZP, AT1G67890, AT5G56140, AILP1, mMDH1, AT2G19790, MIR168a, AT4G02920, AT3G44940, AT3G10130, AT5G40880, AT1G78250,
AT1G61490, AT5G41060, MYB120, AT1G74050, LBD42, GIP1, TEX1, PDE135, AT5G20130, AT3G60470, AT5G03100, AT3G09975, CIPK25, AT1G08710, CKB2, CSLD3, AT1G06690, Cand7, ANNAT7, ICK1, SLK2, AT1G71970, AT5G37340, LSM1B, AT4G02530,
AT5G40400, ERF7, WRKY7, AT5G41940, AT4G14190, NAP1;3, PBL1, AT2G17360, AT1G75510, AT5G53650, CYP71B21, GSTU3, CPK4, AT4G14805, WRKY14, PMZ, AT4G33960, NUC-L2, AT1G61700, OLI2, FHY1, AT3G17626, KCO6, NTT1, AT5G52380,
CYCB1;4, CEV1, AT3G48810, PI4K GAMMA 4, ALA1, NF-YA2, AT3G46920, AT5G51150, RHB1A, AT4G24340, AT4G16140, AT5G56460, AT1G05805, AT3G13223, WRKY26, AT4G28740, AT2G04795, AT5G27460, TIR1, AT2G15320, AT5G43720, AT5G24760, AT2G41640, STP7, AT3G43610,
AT3G11415, AT4G26580, AT4G38520, AT5G05310, AT5G55520, AT4G13720, AT3G20390, AT1G16020, SMO1-1, PSY1R, HMG1, AT4G25580, SHV3, AT1G16870, AT5G53850, AT1G45165, AT4G00940, AT3G10330, AT1G11480, AT3G51870, DFC, AT5G10080, AT2G28200, CP12-1, ASD1,
AT4G21310, AT5G66558, AT1G63880, AT2G25520, TCH4, HOG1, MIR403, AT1G12990, AT3G09870, AtATG18a, AT4G37480, BPC1, Tic22-IV, AT5G06265, WNK6, AT1G53785, ARGOS, AT3G43431, AT1G64020, AT2G37478, AT5G41170, WNK10, AT5G27889, NAC083, DJ1A,
PRA1.F4, AT1G73820, AT4G10550, RAC6, AT2G40760, G6PD6, TTN10, AT1G21010, AT3G26960, TUB6, AT1G28150, AT3G60850, CLS, WSIP2, AT5G07410, AT5G20500, AT5G64460, ILR3, bZIP58, AT1G71490, AT5G25530, AT5G49040, BGAL8, AT4G35840, AT1G18950,
AXR3, AT1G79950, COI1, AT5G60250, AT1G24320, MET18, RAN3, AT1G19740, AT5G16800, AT2G42370, ARF8, AT4G17180, ZIFL1, AT1G06070, AT5G21940, AT5G62290, CYCD3;3, AT5G22080, AT1G24480, AT5G04980, AT2G37035, TIF3B1, AT5G59020, AT3G57800, OFP15,
AT5G58720, AT4G15140, AT1G66810, TSO2, VTE1, 2-Cys Prx B, YLMG2, PIN3, GAD, NPR3, AT2G27090, FPS1, AT1G10590, MGT7, RS31, BZIP49, AT4G00290, CDPK9, AT5G01790, AT5G19290, NFXL2, AT3G13061, ORA47, AT1G68440, AT2G22088,
AT4G35320, AT2G47820, AT2G21690, AT5G65570, CNGC18, AT4G16050, RTFL12, AT3G52490, BIA1, AT3G07760, AT5G06865, AT5G08680, AT5G49120, AT5G63010, AT1G21670, RCA, AT1G34420, AT5G55830, LOV1, FLD, WRKY65, AT5G49100, AT1G71110, AT3G23900, cpHsc70-1,
CRK11, SVL4, XXT4, AT3G43960, RAD54, AHL22, AT2G17787, FRS1, AT1G31850, AT5G48560, AT1G80440, AT3G06980, AXL, SEC15B, AT5G56900, AT1G22810, CYC3B, AT5G27650, AT2G34060, AT2G44430, FEI1, CPA, AT1G78280, MOS1, PSAN,
UDG4, ABO5, AT2G25250, ATML1, AT3G22072, AT4G35220, AT4G39320, MLO4, AT2G17975, AT1G61350, AT5G07842, AT1G65010, CRL, AT1G07160, AT2G33400, AT5G02480, SUFE2, AT1G74800, AT4G09060, AT1G49150, AT1G01448, AT4G19985, AT1G72416, HWS, CCR1,
TRN1, AT4G23205, AT2G13840, NET3A, AT1G52820, IAA13, AT5G22020, AT2G25740, AT1G11362, TBL1, PAP2, NUDT17, GAD4, EYE, AT3G52960, AT2G28790, AT3G15251, AT3G25716, ARF11, ASHH4, LHY, AT5G19190, AT3G51620, AT4G26550, AT1G18310,
PDIL1-3, AT1G04295, EDA3, AT1G32260, AT4G01880, IRX14-L, DRIP2, AT5G41740, Toc90, AT4G14390, FAS1, AT3G50620, GID1A, GPK1, AT3G27865, AT5G63940, PAP3, AT1G22030, TPS10, SAMTL, WRKY8, AT5G16420, AT1G64618, RD21B, AT4G09649,
EDR1, AT2G46495, MIR171c, AT5G28630, PBE1, AT1G52780, AT2G19870, PHT4;5, AT3G03130, AT3G02290, AT3G52742, AT4G08360, AT5G11090, AT4G28770, CYP86A2, AT5G11340, AT2G25830, ALP, KCS4, AT1G18745, AT1G79910, AGL65, AT4G32910, emb2394, HSPRO2,
AT3G22150, RLM3, ERF1-2, ABI5, AT3G06150, AT3G54680, AT1G13340, NAP57, AT4G21580, AT5G27920, AT3G54460, AT4G26710, AT3G15570, AT4G20290, ENODL15, AT5G24880, NADP-ME4, AT2G39100, AT5G45840, AT1G57660, AT5G54148, EEL, AT4G37180, CID8, AT2G15240,
AT4G10050, REV7, AT1G78895, E2F1, FLN2, AT4G24090, AT3G17780, AT3G52870, AT1G50000, AT5G09760, AT2G21700, AT1G78810, AT5G45790, PFK2, AT5G60940, SNRK2.5, emb2184, AT1G74929, AT1G73940, TBP1, AT5G42440, AT3G56300, PHOS32, AT2G18400, ACR3,
AGL16, AT3G61105, AT5G46230, AT2G43240, AT3G15420, AT1G75460, AT2G35750, AT1G52420, CRF2, UKL3, CLPX, AT2G39518, CYP81K1, BEH4, PRN, HGO, AT5G59945, AT4G17650, AT2G22100, ATL5, KAT3, HA9, AT1G45207, AT5G42110, AT3G57740,
FER4, AT2G43370, DDB1B, HR4, GID1C, TPPB, AT2G22482, APG7, AT4G25290, AT5G37350, APO2, PIRL1, IAA2, AT5G46190, NUDT11, NAC010, RPS6, AT2G42510, AT1G77500, SULA, AT3G16180, BUG22, PP5.2, PGR5-LIKE A, AT3G51730,
AT5G57960, AT4G22120, AT1G16250, GATA17, AT4G14165, PGLP2, AT5G54860, AT4G38401, AT4G24370, AT5G20660, CYCD6;1, AT1G07485, ALDH11A3, AT1G60670, AT2G45685, AT5G65130, AT5G03500, AT2G21120, RABB1C, AT5G51740, PDE340, AT2G01330, AT5G48460, RALFL31, RPL12-C,
ILP1, GGH1, AT5G19090, AT1G77170, MOS7, AT3G14240, AT4G04960, AT3G51950, FKF1, AT1G79075, HB23, AT2G14255, AT1G24330, AT5G61350, AT5G66060, AT2G21390, AT5G41350, ALPHA-VPE, cpHsc70-2, AT5G59140, AT1G02890, AT4G16146, QQT2, CIA2, ATSK12,
ATL2, AT1G80180, AT2G05160, DAG2, AT5G01175, AT4G24480, DBE1, ADF8, AT4G17800, AT1G16750, ATPQ, Hop3, AT4G12990, CLE41, GSO1, AT3G17120, AT3G47080, CP5, TCP14, cPT4, AT2G44670, AT3G01590, BRH1, AT1G02110, TGA10,
AT3G46690, AT5G51812, AT2G42780, iqd17, AT3G52130, AT4G24025, SAG20, RPL15, AUX1, AT1G27200, AT3G24840, AT4G33145, AT3G20260, AT1G15030, AT5G11700, AT2G21290, AT3G04854, PUT4, AT5G58620, AT5G60930, AT4G01883, XRCC3, MYB94, EMB1135, AT1G18560,
AT5G16610, DEK1, AT2G23890, HSFA1E, CML42, AT2G37190, AT2G35637, TPPG, AT1G73885, AT1G67880, NDL1, AT2G17160, ACT11, EMB2219, EMB3137, AT3G61825, PyrD, ROH1, AT4G28930, AT4G39230, TRM8, AT4G38710, AT1G63770, PMP, AT1G30845,
CID11, EXPB1, PP2A-3, AT4G32020, AT1G19680, RS27A, TPPI, FUS12, FBR12, AT3G61100, ABCI17, AT1G73740, eEF-1Bb1, ARR7, RPS10B, AT1G33260, AT2G42650, AT3G61898, AT4G33980, AT3G47370, Phox4, TOM2A, CYP86A8, AT3G49910, CYCD2;1,
AT5G40847, AT2G18465, FBA6, AT1G62305, XPL1, AT4G02465, EMB2768, AT3G50210, AFP2, AT2G25870, AT3G07470, AT5G53050, AT1G06900, AT5G42950, LPA1, RLK4, AT3G07460, AT1G69060, UBC13, AT5G01650, AT5G64572, RR14, AT2G39980, AT3G49100, LHCB3,
AT5G58900, AT2G42770, COPT5, DIN10, ATN1, AT4G16765, TSO1, emb1067, RALFL34, CYP705A8, AT2G24360, AT2G21550, AT3G10680, ENO1, AT1G17330, AT1G76600, AT4G25680, AT1G16570, RIBA3, CPK7, NAP1;1, AT3G47160, DSK2, UPL5, AT3G13277,
AT4G00590, AT5G61120, SEU, AT1G05562, RGF6, ETL1, Hrd1B, ORC1A, AT1G08230, MYB12, AT1G76460, AT3G27700, AT5G45630, AT5G47050, AT3G30391, AT4G26225, AT5G46550, AT5G05790, AT1G23970, AT1G07650, AT5G18950, AT5G19340, ALDH12A1, AT1G71950, AT1G16825,
AGL26, AT2G41200, ENA, MIR164c, AT1G29951, AT3G60490, AT5G66070, AT1G74630, AT1G61430, AT5G02680, AT5G02670, AT4G38950, PBD1, AT1G50890, RS31a, HB30, OVA1, ACS8, AT1G50570, emb2004, ER-ANT1, AT2G45670, AT5G51440, AT5G05230, AT5G47070,
AT3G02468, AT3G25680, AT1G55265, SKL1, NF-YB11, AT5G26749, NAGK, AT1G28120, AT4G10030, ATS1, AT5G06660, POK, XYP1, BZIP61, AT1G32700, AT1G29670, C/VIF2, TIM, MYB77, LCV1, AT5G58370, bZIP52, AT5G42635, AT2G24860, PTB2,
AT5G35200, AT1G77480, AT5G50360, DIN9, IPMI2, AT3G13437, AT3G04360, AT5G66770, AT3G01790, AT5G47690, AT2G48160, AT4G22592, AT5G16360, AT1G26690, AT5G03310, AT5G63000, AT2G18410, AT5G46910, AT5G10060, RAN-1, AT3G53490, OXS2, GALS3, FYPP1, AT4G12640,
AT5G60760, PMS1, ALY4, EIP9, AT1G78040, AT3G18350, AT3G56210, AT5G62840, CTC1, GG1, PIN4, AT5G18230, AT3G22968, AT1G29950, AT4G34950, RHD3, GTE7, BIO1, AT4G10820, AT3G14840, AT5G46840, AT1G20970, AT3G48800, AT2G32430, AT1G11540,
AT2G47660, AT2G43580, AT3G13930, AT3G10760, RDM1, AT5G14730, AT3G16850, AT3G54740, KUP10, AT4G33040, TOPP3, AT3G63095, AT5G05670, AT4G14226, AT4G21110, AT2G40570, AT4G39361, NFS1, VIM4, CMT3, AT1G65032, AT5G40500, EBF2, TPPF, WRKY11,
AT2G39390, FRS5, CYCD5;1, PERK14, AT1G25510, AT4G21880, AT3G05155, AT5G23610, AT2G30700, CIPK7, FAF3, MLO12, AT5G51980, OCT4, HGPT, AKRP, IAA19, TRM10, AT1G61780, AT2G05220, AT4G08330, PP2-A1, AT3G59110, FIB4, SBE2.1,
AT1G78200, G18F, ATE2F2, ATL8, AT2G31740, U3D, AT1G16740, AIR3, AT4G22520, AT4G34920, AT3G63445, AT3G14920, AT1G36050, AT3G26630, AT5G44060, AT5G42940, AT3G24710, AT2G22110, SFR2, SKIP6, ATPC1, PGGT-I, PHO2, EIN3, WRKY2,
G6PD4, LWD2, AT5G32470, AT1G59865, SAR1B, AT3G56330, DEG14, PBS1, AT1G67510, RKP, AT1G61790, AT2G02400, ALIS1, AT1G14455, AT1G79100, AT1G24040, AtCDC48C, AT2G31010, EOL2, AT4G00893, emb2737, AT3G22270, Tic20-I, AT1G45160, AT1G03820,
RFI2, IQD30, AT4G38280, YUC8, MIR867, NUDX27, AT5G14680, AT4G29480, AT1G18470, ATG18H, AT1G77855, AT1G27470, UBQ10, GATL6, AT4G32460, AFB2, TGA9, RAB7A, CIPK1, AT1G48950, ATMPK8, AT2G31940, ZIP11, AT3G23690, AT5G51010,
AT1G50020, AT3G06600, AT4G18340, AT3G15530, AT4G19095, emb1138, ILR1, AT5G61310, AT2G25010, AT1G77040, AT1G16515, AT5G01430, AT3G60750, AT5G58200, AT2G44820, SAG29, SPPL3, UBC22, AT3G28140, AT1G33490, AT4G28080, HB-2, AT5G19830, AT5G59740, AT5G20885,
SCL5, AT5G27410, AT1G56345, WNK8, RH39, AT3G61550, ERS2, AT1G36390, AT5G57460, AT4G30900, AT5G21070, AT4G19150, AT2G26110, AT5G51260, AT5G24879, AT3G05570, NIR1, ULP1B, AT3G55470, AT1G13910, ATSIK, AFH1, BAK1, AL4, PPa2,
AT1G17620, U6acat, UBP24, AT2G20030, AT4G35837, HSFA8, AT1G48770, WRKY70, AT4G15830, AT1G73710, AT1G13030, AT2G46160, AT1G21920, VPS46.2, AT3G27550, AT5G53440, FUG1, PAO5, AT3G45330, ATRZ-1A, AT2G36580, IMS1, AT2G35200, AT4G20830, AT1G68980,
AT5G37930, AT1G64583, AT2G40270, AT4G20310, AT5G10605, AT1G16820, AT4G24805, TIFY10B, AT1G15045, AT1G03610, LSF1, AT2G39130, AT4G16100, AT5G58375, AT2G39650, AT2G36500, AT5G64880, UPL7, AT5G12310, AT3G59680, TBL27, PAH2, SSP4b, AT2G34224, AT4G35380,
RAB28, AT5G25265, APRL7, RPT5A, AT3G08600, AT5G27400, AT5G53500, AT3G14100, GDU1, AT2G27229, RAB11c, AT4G01180, AT4G20250, THO7, OEP16-3, CESA5, CLUB, UPF3, CYP705A12, RBL6, CAF1a, AT3G63340, AT3G13275, AGG3, TAF13,
AT1G18320, CYP79B3, TRFL5, GS2, AT4G01570, RVE1, TPLATE, AT4G27745, PAI3, LPPepsilon2, HMGB6, AT3G15430, AT5G61510, AT4G33355, AT1G31790, AT1G77570, SLT1, AT3G60810, AT4G22580, AT1G03290, AT5G16235, ATS, AT3G45180, ATH13, XK-2,
AT3G22670, AT1G55760, AT1G28000, AT3G15055, AT5G22050, AT3G16160, AT4G13200, PSB28, ZF1, SVL2, AT1G80640, AT2G18850, SUC2, AT2G37690, AT5G12320, PIF4, AT5G49700, AT3G51660, AT3G20930, NDF5, AT5G53340, EDA6, ATG8H, AT4G33905, SAC9,
PUM2, AT2G17705, AT4G29103, AT1G66090, AT3G45310, PYL1, IRE1A, FAD2, UP6, AT4G30990, AT3G23750, AGP10, DOF1, AT5G08520, P1R3, AT1G09920, SWEET17, SOM, AT1G71940, AT3G23880, AT1G76870, PHYD, NTMC2T5.1, CYP71B6, AT1G05270,
AT5G23280, SIGF, AT3G05070, FRA8, PLS, AT1G54950, AT4G25940, AT2G32280, AT5G15950, PEPKR1, AT3G63070, HCF106, S6K2, bZIP6, PHS1, MLO2, GSR 1, AT5G10310, RIN1, PDV2, VAR2, TOC1, BARD1, SNL6, AT4G02840,
ABCB23, AGO10, AT5G61880, AT3G17620, AVP1, AT2G45340, PWP2, ATG18B, AT4G36032, AT4G23330, AT3G05990, AT1G06002, AT3G24480, AT3G18870, AT3G50120, ACC1, TLP9, CPK32, LHCB4.2, AT5G24690, ELF4, BET10, AT5G13181, GID1B, AT2G35880,
NdhS, AT2G38820, LCR, PIRL5, AT1G31500, AT3G45050, TED4, AT4G33080, AT1G61750, SPX1, ACA.l, SUT2, PHT2;1, CDC2, AT5G51560, AT4G05160, AT1G05280, THH1, PUR ALPHA-1, ER, AT2G27770, SYP51, AT3G03440, PBC1, QKY,
AT1G75335, AT3G54000, ARP7, AT5G61228, OTP51, ZAC, GLU1, AT4G03010, BRI1, BZIP34, ZFP8, AT2G44640, AT5G54530, NDPK3, AT5G67385, PAPS2, AT2G40260, AT1G02391, AT5G47180, AT2G44735, AT1G78230, AT1G75060, AT5G65260, AT4G26542, ABCC14,
AT3G57570, LACS4, AT3G22100, AT3G26010, VIP5, AT1G69252, TRFL7, LETM2, CRU3, KINESIN-13A, AT2G38660, ACA11, AT4G28170, AT3G28850, CBSX3, AT1G14640, AT3G53690, SOG1, AT4G16141, ABCB26, AT4G00920, AT2G39420, AT1G26330, AT1G30590, AT5G11730,
NCBP, AT3G05230, AT1G64650, AT5G64780, AT1G78070, SPP, CYP705A33, PCAP1, RPL27AB, AT5G03452, GSTU20, CRR3, AT1G33970, AT5G02420, AT1G10850, AT1G07170, AT1G10530, AT5G65600, AT5G17910, AT3G01175, KICP-02, AT4G35070, J2, GB2, AT3G28200,
AT1G76020, UNE7, AT1G79090, HIP1, GAMMA CA1, TIM8, AT1G35830, emb1441, PAPP2C, PP2-A14, AT4G00895, ENGase85B, ATB' DELTA, AT1G20580, AT5G62710, NPH4, AT2G27480, AT2G43800, AT1G14990, MAP65-1, VAMP724, VHA-E3, RBP31, KCS20, AT2G35050,
PRMT10, LTPG1, AT2G27285, IP5PI, PIP1;4, ARO2, RING1B, SAB, AT1G09421, AT3G06840, CDPK6, GRF5, APC2, BPC6, EXLA1, AT3G53630, FBA4, AT1G04150, AT4G30060, AT5G40520, AT2G23200, PUP18, AT5G40981, AT3G50800, AT1G63170,
AT3G22770, RDUF2, AT4G00030, CWLP, AT2G02370, WAVH2, GBF1, RBP47B, AT1G36732, TRY, AT4G25400, BCAT-2, AT3G06180, SKS6, AT5G06120, PSAF, REV, AT4G12432, FRS12, AT1G62370, MAP65-8, AT4G39235, AT2G18900, AT3G52360, RHC2A,
RUS5, AT1G61970, GH3.17, AT5G18340, AT4G26230, ANL2, AAP5, AT1G14270, AT5G66053, PEN3, KCS14, AT5G06670, PRR3, AT2G42130, AT3G59020, AT3G18779, AT1G16670, J20, AT2G32090, ASP3, AT3G49640, AT1G76640, AT2G31390, AT1G22882, VPS35B,
AtSPO22, AT2G39795, MHK, LBD15, AT3G57500, MEE62, GLY2, AT3G52765, CLPP3, CID9, AT3G55410, AT5G17410, AT2G35170, AT5G45580, AT1G14650, AT1G10280, TRIP-1, SDH1-1, CGL1, AT5G66755, GPX8, AT1G36730, APG1, SAR1, GAPC1,
MIR161, AT1G04680, AT2G44130, AT1G53340, AGO7, AT1G55625, STIPL1, AT2G27310, AT1G70750, AT1G30200, ARF17, AT2G37195, BCA4, AT2G20360, AT1G70900, AT1G80890, FLA16, AT1G19070, AT2G22120, LIN2, CYP97A3, SNC1, AT5G27390, AT5G20700, AT2G18890,
FLA1, MIR156h, AT3G60300, PRA1.A3, AT2G41890, AT1G21610, BOP1, FAD8, UGT87A2, AT2G42020, AT4G23510, AT3G30380, ATMRK1, AT4G14840, DHDPS1, AT2G39710, AT2G46192, HON4, AT1G12760, RCAR1, TIC40, EMS1, AT2G47390, AT1G12380, SAUR9,
AT3G59780, LRR XI-23, AT2G35410, AT3G49560, GA20OX2, EBS5, TRM11, EXO, PTM, AT5G07940, BEN1, AT4G19140, SIGA, ROS3, AT5G64270, LACS6, AT4G14420, AT3G13880, AT4G02055, TCP3, NSL1, AT1G66180, AT3G60520, EIN2, AT5G54165,
ATTRX4, EDA9, AT3G50780, AT3G11100, PLDGAMMA1, AT3G17580, IAA7, GLP5, emb1796, AT5G65615, HIK, AT1G49140, PTAC7, AT5G42190, AT1G72130, RCAR3, AT2G01755, AT2G39865, PRPL28, EXO84B, EMF1, CYP705A1, AT1G72480, ATAF1, AT1G80880,
ACD11, KAN, AT3G19740, ATCRT1, AT1G29952, AT1G77550, ABA1, AT3G50337, AT5G64380, AT2G46290, AT4G01700, MIZ1, AT1G68500, HSP70, ATERDJ3A, AT5G24313, NAC076, AL3, AT3G28620, TH9, AT4G29950, SEN2, AT2G30780, GRP-3, CYP71B13,
AT1G07615, AT1G74060, AT2G31271, CRK24, PRR9, GolS3, AT5G15880, AT5G51570, AT4G18950, AT1G22610, AGL15, LEJ1, DAW1, AT4G19610, GTL1, AT1G33330, AT5G16640, AT5G35100, APG5, TOPII, AT1G25420, AT1G73020, AT5G40490, bZIP48, AT4G35985,
DiT1, AT1G78450, ATL3, AT2G26800, NSI, AT5G60570, DPMS1, AT2G01090, AT5G23340, AT5G35400, AT3G07870, AT1G28260, RPT6A, AT5G07730, AT4G27280, AT4G34480, AT2G38830, AT5G38220, TOPP9, AT2G40120, AT1G11390, AT5G18130, AT3G62970, ATSLY1, AT5G43560,
C4H, AT3G51510, AT1G07400, AtPOT1b, AT4G32030, AT3G01580, AT2G17020, ACLA-3, ETR1, TCP8, MMZ2, scpl50, ASP1, AT5G04070, SAC52, AT1G22440, AT1G67480, AT5G02220, RAP2.1, AT5G15870, AT5G04050, RHF1A, AT3G04350, AGP9, AT2G35040,
AT3G28720, POLD2, AT1G56090, AT1G33470, AT2G16460, AT5G03450, RBL1, AT5G04610, AT1G55365, TPP2, PS1, MED22B, SAG21, AT1G69610, AT1G73760, SWEETIE, AT3G01705, AT4G15620, AT5G55530, AT1G23205, AT4G31410, AT2G25970, AT3G51470, ARA12, MC1,
AT1G61740, AT5G56910, ARK2, AT5G27890, SWA1, NPY5, AT2G05920, AT3G45830, AT5G15948, AT3G04780, AT4G24231, GGH3, AT1G55820, CPN60B, AT5G54050, AT1G57540, AT4G39838, AT4G02410, CRLK2, AT1G19200, LNG2, SHH1, PSAT, JASON, AT5G65560,
UVH6, CUE1, AT4G02425, ZPR1, AT1G60010, XPB2, CPISCA, AT5G20790, AT3G44330, FUT13, AT3G08620, AT5G15175, AT5G19050, AQI, XLG1, CYP705A5, CENP-C, AT4G29490, AT5G40640, RLK, AT4G37190, AT4G28070, NHX6, AT4G22840, LSH5,
MPK3, AT1G77880, AT1G50450, AT1G01760, AZG2, AT4G11230, MUR1, AT4G33500, AT2G37480, AT1G19330, AT4G27870, LRX3, D6PK, AT5G67620, AT4G16490, AT5G66600, AT5G61412, PHB3, RABH1c, AT3G16990, TOM1, SFP2, AAE14, ICK3, AT1G30690,
AT4G22290, AT1G28510, THE1, NAC075, AT5G62580, NAC084, AT5G26200, AT1G51980, AT2G34230, UBP23, AT5G57610, AT4G29120, AT5G53320, AT1G67000, SDH8, VSR1, ATE2, AT2G18740, AT5G40300, NEK6, AT5G61450, TUA2, AT5G10455, AT5G63135, AT5G06260,
AT1G05860, AT5G08110, AT5G49220, AT3G55160, AT5G16220, ATG8E, NRAMP3, AT1G70782, AT3G01015, SPS2F, AT1G71760, AT4G39900, NUDT8, AT1G26470, VHA-A, SEP1, SWI3B, AT3G01010, ATDUF1, BRG3, CB5LP, AT4G25070, AT4G32900, AT2G48080, AT2G05590,
AT1G12120, AT3G56920, AT3G26700, AT5G04047, AT3G10860, AT2G41550, AT3G58060, AT3G11250, AT1G70130, AT3G62920, AT2G37000, AT2G21300, ACBP3, CSLD5, BPM4, ATWHY2, TET4, PTAC5, AT3G14730, AT3G50140, AT1G31410, AT1G70600, AT4G29000, PERK15, PRAF1,
AT4G15790, MPK9, AT5G13917, AT1G73390, PFN2, RTV1, GCH, CYP81D5, PKS2, JKD, AT2G18110, AT2G41760, AT4G30670, AT1G02040, LEA4-5, PGM, AT3G08943, GA2OX4, RIP3, RABA1g, AT4G15080, AT5G10070, BBX16, GATL10, AT1G18680,
AT5G08420, AT5G01380, AT5G27470, PHYB, ML1, VAB1, ATMAK3, MMZ3, AT1G75960, AT3G25910, AT1G78260, RBP1, AtLEA4-1, AT5G57480, AT4G03635, AT4G14900, AT3G04850, SAD2, AT5G15190, AT5G41401, AT5G08500, AT1G78020, AT1G32190, EMB1241, MLO8,
ATP-PRT2, AT4G02715, AT5G10200, SR1, AT2G21960, MGT2, AT5G13760, AT1G07990, APRL6, UMAMIT1, AT1G72420, WRKY32, XBAT31, AT3G22970, CYP89A5, HB28, AT2G40110, AT1G13040, GrxC5, EMB1303, AT5G46160, SWAP70, AT3G26380, AT5G60430, RPK1,
AT3G20270, MIR165a, AT5G59930, AT1G09640, AT4G21920, AT2G45320, MAT3, AT3G51370, ERF12, AT1G23280, ATCOAE, AT1G27700, AT3G45638, AT3G58640, AT5G52750, ATPK7, AT1G20290, RLP4, AT3G18880, SAP5, AT1G01770, AT1G70780, CRF1, ANK6, AT4G19130,
AT2G23090, AMSH2, AT1G56350, CESA4, CYP707A3, AT5G62970, SBH2, OPT7, AT5G02815, AT2G39110, HDT4, eIFiso4G1, AT3G13990, AT3G45190, CK1, ENODL7, AT2G34340, AT3G12760, AT1G12211, TAT7, TLP11, AT5G02460, AGF2, CYSD1, AT1G17940,
VRN1, AT2G35747, AT3G45630, AT1G20950, ABCB15, AT2G21720, AT3G59068, SUT4, RPL24, POM1, AT3G26720, AT1G27090, SEC8, AT5G17847, PLL4, AT1G16650, AT5G39570, AT3G27590, AT1G72810, AT1G10890, EGY3, MUR4, CSLC5, AT5G11490, COBL2,
AT5G57710, AT4G26620, AT4G37295, AT3G49310, SCY1, AT1G12850, RUS6, AT2G45590, UCN, RLP51, AT4G15563, FdC2, OXP1, BAM1, CLH1, AT1G64628, AT1G25570, BR6OX2, AT2G01080, CAND1
